MapMan bin: Amino acid metabolism > biosynthesis > shikimate family > shikimate pathway > 3-dehydroquinate synthase
Species: Quercus lobata
Database: MapMan bin assignment (PLAZA 5.0)
Identifier: 4.1.5.1.2
Parent bin: Amino acid metabolism > biosynthesis > shikimate family > shikimate pathway

Genes assigned to this bin (1):
- LOC115994289 (3-dehydroquinate synthase)
